ABC transporters - Micromonospora cathayae
KEGG pathway mcay02010
Organism: Micromonospora cathayae (Prokaryotes > Bacteria > Actinomycetota > Micromonospora)
The steps and any description are KEGG's general ones. This genome's genes are matched to them by orthology.
Only part of this genome's gene assignments is listed here.
Class: Environmental Information Processing > Membrane transport

Interactions and regulation (reference wiring, genes placed by orthology):
  Key: -> activation, -| inhibition, => induced expression, =| repressed expression, --- binding, -+- dissociation, ..> indirect effect, -/- lost interaction, ... state change.
  Orthophosphate is linked to the complex of pstB + pstA + pstC + pstS (relation type not given)
  Lipo-oligosaccharide is linked to PVK37_30695 [nodJ] (relation type not given)
  Molybdate is linked to modA (relation type not given)
  Maltose/Maltodextrin is linked to PVK37_08805 [msmX] (relation type not given)
  Betaine/Choline/L-Proline is linked to PVK37_04400 [opuBD] (relation type not given)
  Galactose oligosaccharide/Cyclomaltodextrin/Maltodextrin is linked to the complex of PVK37_08805 [msmX] + PVK37_10355 [ganQ] + PVK37_10345 [cycB] (relation type not given)
  L-Valine/L-Leucine/L-Isoleucine is linked to the complex of PVK37_23750 [livF] + PVK37_02970 [livM] + PVK37_23765 [livK] (relation type not given)
  Melibiose/Raffinose/Isomaltotriose is linked to the complex of PVK37_08805 [msmX] + PVK37_21595 [msmF] (relation type not given)
  Mannitol/D-Sorbitol is linked to PVK37_08805 [msmX] (relation type not given)
  Sucrose/Maltose/alpha,alpha-Trehalose is linked to PVK37_08805 [msmX] (relation type not given)
  Aldotetraouronic acid is linked to PVK37_22500 [lplA] (relation type not given)
  alpha,alpha-Trehalose/Maltose is linked to PVK37_27015 [thuG] (relation type not given)
  N-Acetyl-D-glucosamine is linked to PVK37_27155 [ngcF] (relation type not given)
  Cellobiose is linked to the complex of PVK37_08805 [msmX] + PVK37_03425 [cebE]/PVK37_15305 [cebE] (relation type not given)
  alpha-1,5-L-Arabinobiose/alpha-1,5-L-Arabinotriose/alpha-1,5-L-Arabinotetraose is linked to PVK37_08805 [msmX] (relation type not given)
  Chitobiose is linked to the complex of PVK37_31040 [dasA] + PVK37_08805 [msmX] (relation type not given)
  D-Glucose/D-Mannose is linked to PVK37_08805 [msmX] (relation type not given)
  Adenosine/Inosine/Uridine is linked to the complex of PVK37_10380 [bmpA] + PVK37_10390 [nupB] (relation type not given)
  Cobalt ion is linked to cbiQ (relation type not given)
  Nickel is linked to cbiQ (relation type not given)

Genes:
  PVK37_23750: ABC transporter ATP-binding protein [K01996]
  PVK37_02970: branched-chain amino acid ABC transporter permease [K01998]
  PVK37_23765: branched-chain amino acid ABC transporter substrate-binding protein [K01999]
  cbiQ (PVK37_12450): cobalt/nickel transport system permease protein [K02008]
  modA (PVK37_22630): molybdate transport system substrate-binding protein [K02020]
  pstB (PVK37_03665): phosphate ABC transporter ATP-binding protein PstB [K02036; EC 7.3.2.1]
  pstC (PVK37_03675): phosphate transport system permease protein [K02037]
  pstA (PVK37_03670): phosphate transport system permease protein [K02038]
  pstS (PVK37_03680): phosphate transport system substrate-binding protein [K02040]
  PVK37_04400: ABC transporter permease [K05846]
  PVK37_10380: BMP family ABC transporter substrate-binding protein [K07335]
  PVK37_30695: ABC transporter permease [K09694]
  ftsX (PVK37_11670): cell division transport system permease protein [K09811]
  ftsE (PVK37_11665): cell division transport system ATP-binding protein [K09812]
  PVK37_08805: ABC transporter ATP-binding protein [K10112; EC 7.5.2.-]
  PVK37_21595: sugar ABC transporter permease [K10118]
  PVK37_27155: sugar ABC transporter permease [K10201]
  PVK37_27015: carbohydrate ABC transporter permease [K10238]
  PVK37_03425: extracellular solute-binding protein [K10240]
  PVK37_15305: extracellular solute-binding protein [K10240]
  chvE (PVK37_09300): putative multiple sugar transport system substrate-binding protein [K10546]
  gguB (PVK37_09310): putative multiple sugar transport system permease protein [K10547]
  gguA (PVK37_09305): putative multiple sugar transport system ATP-binding protein [K10548; EC 7.5.2.-]
  PVK37_10345: maltose ABC transporter substrate-binding protein [K15770]
  PVK37_10355: sugar ABC transporter permease [K15772]
  cydD (PVK37_10500): ATP-binding cassette, subfamily C, bacterial CydD [K16013]
  PVK37_22500: extracellular solute-binding protein [K17318]
  PVK37_31040: sugar ABC transporter substrate-binding protein [K17329]
  PVK37_10625: ABC transporter ATP-binding protein [K18887]
  PVK37_10390: ABC transporter permease [K23535]
